Nitrogen metabolism - Desulfobacter hydrogenophilus
KEGG pathway dhg00910
Organism: Desulfobacter hydrogenophilus (Prokaryotes > Bacteria > Thermodesulfobacteriota > Desulfobacter)
Genes are placed on KEGG's reference pathway by orthology. The organism may not use every step.
Only part of this genome's gene assignments is listed here.
Class: Metabolism > Energy metabolism

Reactions
  Nitrogen => Ammonia. 16 ATP + Nitrogen + 8 Reduced ferredoxin + 8 H+ + 16 H2O <=> 16 Orthophosphate + 16 ADP + 8 Oxidized ferredoxin + 2 Ammonia + Hydrogen (R05185, EC 1.18.6.1). Catalysed by nitrogenase molybdenum-iron protein alpha chain: nifD (EYB58_03480), nifD (EYB58_15480); nitrogenase iron protein NifH: nifH (EYB58_03495), nifH (EYB58_15465); nitrogenase molybdenum-iron protein beta chain: nifK (EYB58_03475), nifK (EYB58_15485).
  Hydroxylamine => Nitrite. Hydroxylamine + H2O + 4 Ferricytochrome c <=> Nitrite + 4 Ferrocytochrome c + 5 H+ (R10164, EC 1.7.2.6). Catalysed by hydroxylamine dehydrogenase: EYB58_03310.
  Ammonia => L-Glutamine. ATP + L-Glutamate + Ammonia <=> ADP + Orthophosphate + L-Glutamine (R00253, EC 6.3.1.2). Catalysed by glutamine synthetase: glnA (EYB58_04175).
  L-Glutamate <=> Ammonia. L-Glutamate + NAD+ + H2O <=> 2-Oxoglutarate + Ammonia + NADH + H+ (R00243, EC 1.4.1.2). Catalysed by glutamate dehydrogenase: EYB58_09470.
  L-Glutamate <=> Ammonia. L-Glutamate + NADP+ + H2O <=> 2-Oxoglutarate + Ammonia + NADPH + H+ (R00248, EC 1.4.1.13, 1.4.1.4). Catalysed by glutamate dehydrogenase (NADP+): EYB58_05695; glutamate synthase (NADPH) large chain: EYB58_03530, gltB (EYB58_06575); glutamate synthase (NADPH) small chain: EYB58_06580, gltA (EYB58_17905).
  L-Glutamine => L-Glutamate. 2 L-Glutamate + NADP+ <=> L-Glutamine + 2-Oxoglutarate + NADPH + H+ (R00114, EC 1.4.1.13). Catalysed by glutamate synthase (NADPH) large chain: EYB58_03530, gltB; glutamate synthase (NADPH) small chain: EYB58_06580, gltA.
  CO2 => HCO3-. HCO3- + H+ <=> CO2 + H2O (R10092, EC 4.2.1.1). Catalysed by carbonic anhydrase: EYB58_04595, EYB58_21415.
  Hydroxylamine => Ammonia. Ammonia + NAD+ + H2O <=> Hydroxylamine + NADH + H+ (R00143, EC 1.7.99.1). Catalysed by hydroxylamine reductase: EYB58_02475.

Modules complete in this genome
  Nitrogen fixation, nitrogen => ammonia (M00175)
